Organism: Pseudomonas syringae. Proteins placed by automatic annotation (unreviewed entries).

Other members. Genes: mdoD (IV01_12355, A0A085VIZ8), opgG (IV01_10810, A0A085VK67), opgH (IV01_10815, A0A085VK68)

Pathway: osmoregulated periplasmic glucan (OPG) biosynthesis (glycan metabolism) in Pseudomonas syringae.
